Os01g0152800
Organism: Oryza sativa Japonica Group

Ligands in cell-cell communication lists:
1. LYP6 (LysM domain-containing GPI-anchored protein LYP6): listed by PlantPhoneDB; from orthologs
2. Q6Z1L1: listed by PlantPhoneDB; from orthologs